# Purine metabolism - Ferribacterium limneticum
KEGG pathway fle00230
Organism: Ferribacterium limneticum (Prokaryotes > Bacteria > Betaproteobacteria > Ferribacterium)
The steps and any description are KEGG's general ones. This genome's genes are matched to them by orthology.
Class: Metabolism > Nucleotide metabolism

Guanine ribonucleotide biosynthesis, IMP => GDP,GTP (module M00050, complete in this genome)
1) IMP => Xanthosine 5'-phosphate. IMP + NAD+ + H2O <=> Xanthosine 5'-phosphate + NADH + H+ (R01130, EC 1.1.1.205). Catalysed by IMP dehydrogenase: guaB (KI610_11085).
2) Xanthosine 5'-phosphate => GMP. ATP + Xanthosine 5'-phosphate + Ammonia <=> AMP + Diphosphate + GMP (R01230, EC 6.3.5.2). Catalysed by GMP synthase (glutamine-hydrolysing): guaA (KI610_11090). Alternatively: ATP + Xanthosine 5'-phosphate + L-Glutamine + H2O <=> AMP + Diphosphate + GMP + L-Glutamate (R01231, EC 6.3.5.2). Catalysed by GMP synthase (glutamine-hydrolysing): guaA.
3) GMP <=> GDP. ATP + GMP <=> ADP + GDP (R00332, EC 2.7.4.8). Catalysed by guanylate kinase: gmk (KI610_18075).
4) GDP <=> GTP. ATP + GDP <=> ADP + GTP (R00330, EC 2.7.4.6). Catalysed by nucleoside-diphosphate kinase: ndk (KI610_08165).

Adenine ribonucleotide biosynthesis, IMP => ADP,ATP (module M00049, complete in this genome)
1) IMP => N6-(1,2-Dicarboxyethyl)-AMP. GTP + IMP + L-Aspartate <=> GDP + Orthophosphate + N6-(1,2-Dicarboxyethyl)-AMP (R01135, EC 6.3.4.4). Catalysed by adenylosuccinate synthase: KI610_08240.
2) N6-(1,2-Dicarboxyethyl)-AMP => AMP. N6-(1,2-Dicarboxyethyl)-AMP <=> Fumarate + AMP (R01083, EC 4.3.2.2). Catalysed by adenylosuccinate lyase: purB (KI610_06575).
3) AMP <=> ADP. ATP + AMP <=> 2 ADP (R00127, EC 2.7.4.3). Catalysed by adenylate kinase: adk (KI610_06935).
4) ADP <=> ATP. ATP + NDP <=> ADP + Nucleoside triphosphate (R00331, EC 2.7.4.6). Catalysed by nucleoside-diphosphate kinase: ndk.

De novo purine biosynthesis, PRPP + glutamine => IMP (module M00048, partly present)
1) 5-Phospho-alpha-D-ribose 1-diphosphate + L-Glutamine => 5-Phosphoribosylamine. 5-Phosphoribosylamine + Diphosphate + L-Glutamate <=> L-Glutamine + 5-Phospho-alpha-D-ribose 1-diphosphate + H2O (R01072, EC 2.4.2.14). Catalysed by amidophosphoribosyltransferase: purF (KI610_04680).
2) 5-Phosphoribosylamine => 5'-Phosphoribosylglycinamide. ATP + 5-Phosphoribosylamine + Glycine <=> ADP + Orthophosphate + 5'-Phosphoribosylglycinamide (R04144, EC 6.3.4.13). Catalysed by phosphoribosylamine---glycine ligase: purD (KI610_17420).
3) 5'-Phosphoribosylglycinamide => 5'-Phosphoribosyl-N-formylglycinamide. 10-Formyltetrahydrofolate + 5'-Phosphoribosylglycinamide <=> Tetrahydrofolate + 5'-Phosphoribosyl-N-formylglycinamide (R04325, EC 2.1.2.2). Catalysed by phosphoribosylglycinamide formyltransferase 1: KI610_07210. Alternatively: Formate + ATP + 5'-Phosphoribosylglycinamide <=> ADP + Orthophosphate + 5'-Phosphoribosyl-N-formylglycinamide (R06974, EC 6.3.1.21). Catalysed by phosphoribosylglycinamide formyltransferase 2: purT (KI610_02610).
4) 5'-Phosphoribosyl-N-formylglycinamide => 2-(Formamido)-N1-(5'-phosphoribosyl)acetamidine. ATP + 5'-Phosphoribosyl-N-formylglycinamide + L-Glutamine + H2O <=> ADP + Orthophosphate + 2-(Formamido)-N1-(5'-phosphoribosyl)acetamidine + L-Glutamate (R04463, EC 6.3.5.3). Catalysed by phosphoribosylformylglycinamidine synthase: purL (KI610_11790).
5) 2-(Formamido)-N1-(5'-phosphoribosyl)acetamidine => Aminoimidazole ribotide. ATP + 2-(Formamido)-N1-(5'-phosphoribosyl)acetamidine <=> ADP + Orthophosphate + Aminoimidazole ribotide (R04208, EC 6.3.3.1). Catalysed by phosphoribosylformylglycinamidine cyclo-ligase: purM (KI610_07110).
6) Aminoimidazole ribotide => 5-Carboxyamino-1-(5-phospho-D-ribosyl)imidazole. Reaction R07404. No gene is listed for this step.
7) 5-Carboxyamino-1-(5-phospho-D-ribosyl)imidazole <=> 1-(5-Phospho-D-ribosyl)-5-amino-4-imidazolecarboxylate (R07405, EC 5.4.99.18). Catalysed by 5-(carboxyamino)imidazole ribonucleotide mutase: purE (KI610_02190).
8) 1-(5-Phospho-D-ribosyl)-5-amino-4-imidazolecarboxylate <=> 1-(5'-Phosphoribosyl)-5-amino-4-(N-succinocarboxamide)-imidazole. ATP + 1-(5-Phospho-D-ribosyl)-5-amino-4-imidazolecarboxylate + L-Aspartate <=> ADP + Orthophosphate + 1-(5'-Phosphoribosyl)-5-amino-4-(N-succinocarboxamide)-imidazole (R04591, EC 6.3.2.6). Catalysed by phosphoribosylaminoimidazole-succinocarboxamide synthase: KI610_17275.
9) 1-(5'-Phosphoribosyl)-5-amino-4-(N-succinocarboxamide)-imidazole <=> 1-(5'-Phosphoribosyl)-5-amino-4-imidazolecarboxamide. 1-(5'-Phosphoribosyl)-5-amino-4-(N-succinocarboxamide)-imidazole <=> Fumarate + 1-(5'-Phosphoribosyl)-5-amino-4-imidazolecarboxamide (R04559, EC 4.3.2.2). Catalysed by adenylosuccinate lyase: purB.
10) 1-(5'-Phosphoribosyl)-5-amino-4-imidazolecarboxamide => 1-(5'-Phosphoribosyl)-5-formamido-4-imidazolecarboxamide. 10-Formyltetrahydrofolate + 1-(5'-Phosphoribosyl)-5-amino-4-imidazolecarboxamide <=> Tetrahydrofolate + 1-(5'-Phosphoribosyl)-5-formamido-4-imidazolecarboxamide (R04560, EC 2.1.2.3). Catalysed by phosphoribosylaminoimidazolecarboxamide formyltransferase / IMP cyclohydrolase: purH (KI610_17415).
11) 1-(5'-Phosphoribosyl)-5-formamido-4-imidazolecarboxamide <=> IMP. IMP + H2O <=> 1-(5'-Phosphoribosyl)-5-formamido-4-imidazolecarboxamide (R01127, EC 3.5.4.10). Catalysed by phosphoribosylaminoimidazolecarboxamide formyltransferase / IMP cyclohydrolase: purH.

Deoxyribonucleotide biosynthesis, ADP/GDP/CDP/UDP => dATP/dGTP/dCTP/dUTP (module M00053, partly present)
1) ADP => dADP. dADP + Thioredoxin disulfide + H2O <=> Thioredoxin + ADP (R02017, EC 1.17.4.1). Catalysed by ribonucleoside-diphosphate reductase alpha chain: KI610_05050.
2) dADP <=> dATP. ATP + dADP <=> ADP + dATP (R01137, EC 2.7.4.6). Catalysed by nucleoside-diphosphate kinase: ndk.
3) New starting compound: GDP => dGDP. dGDP + Thioredoxin disulfide + H2O <=> GDP + Thioredoxin (R02019, EC 1.17.4.1). Catalysed by ribonucleoside-diphosphate reductase alpha chain: KI610_05050.
4) dGDP <=> dGTP. ATP + dGDP <=> ADP + dGTP (R01857, EC 2.7.4.6). Catalysed by nucleoside-diphosphate kinase: ndk.
5) New starting compound: CDP => dCDP. dCDP + Thioredoxin disulfide + H2O <=> Thioredoxin + CDP (R02024, EC 1.17.4.1). Catalysed by ribonucleoside-diphosphate reductase alpha chain: KI610_05050.
6) dCDP => dCTP. ATP + dCDP <=> ADP + dCTP (R02326, EC 2.7.4.6). Catalysed by nucleoside-diphosphate kinase: ndk.
7) New starting compound: UDP => dUDP. dUDP + Thioredoxin disulfide + H2O <=> Thioredoxin + UDP (R02018, EC 1.17.4.1). Catalysed by ribonucleoside-diphosphate reductase alpha chain: KI610_05050.
8) dUDP => dUTP. ATP + dUDP <=> ADP + dUTP (R02331, EC 2.7.4.6). Catalysed by nucleoside-diphosphate kinase: ndk.

Adenine ribonucleotide degradation, AMP => Urate (module M00958, partly present)
1) AMP => IMP. Reaction R00181. No gene is listed for this step.
2) IMP => Inosine. IMP + H2O <=> Inosine + Orthophosphate (R01126, EC 3.1.3.5). Catalysed by 5'-nucleotidase: KI610_14270; 5'/3'-nucleotidase: surE (KI610_10140).
3) From the substrate of step 1: AMP => Adenosine. AMP + H2O <=> Adenosine + Orthophosphate (R00183, EC 3.1.3.5). Catalysed by 5'-nucleotidase: KI610_14270; 5'/3'-nucleotidase: surE.
4) Adenosine => Inosine. Adenosine + H2O <=> Inosine + Ammonia (R01560, EC 3.5.4.4). Catalysed by purine-nucleoside/S-methyl-5'-thioadenosine phosphorylase / adenosine deaminase: pgeF (KI610_14470).
5) Inosine <=> Hypoxanthine. Inosine + Orthophosphate <=> Hypoxanthine + alpha-D-Ribose 1-phosphate (R01863, EC 2.4.2.1). Catalysed by purine-nucleoside/S-methyl-5'-thioadenosine phosphorylase / adenosine deaminase: pgeF; purine/pyrimidine-nucleoside phosphorylase: KI610_07910.
6) Hypoxanthine => Xanthine. Reaction R01768 or R01769. No gene is listed for this step.
7) Xanthine => Urate. Reaction R02103 or R02107. No gene is listed for this step.

Guanine ribonucleotide degradation, GMP => Urate (module M00959, partly present)
1) GMP => Guanosine. GMP + H2O <=> Guanosine + Orthophosphate (R01227, EC 3.1.3.5). Catalysed by 5'-nucleotidase: KI610_14270; 5'/3'-nucleotidase: surE.
2) Guanosine <=> Guanine. Guanosine + Orthophosphate <=> Guanine + alpha-D-Ribose 1-phosphate (R02147, EC 2.4.2.1). Catalysed by purine-nucleoside/S-methyl-5'-thioadenosine phosphorylase / adenosine deaminase: pgeF; purine/pyrimidine-nucleoside phosphorylase: KI610_07910.
3) Guanine => Xanthine. Guanine + H2O <=> Xanthine + Ammonia (R01676, EC 3.5.4.3). Catalysed by guanine deaminase: KI610_12720.
4) Xanthine => Urate. Reaction R02103 or R02107. No gene is listed for this step.

Further reactions
* D-Ribose 5-phosphate => 5-Phospho-alpha-D-ribose 1-diphosphate. ATP + D-Ribose 5-phosphate <=> AMP + 5-Phospho-alpha-D-ribose 1-diphosphate (R01049, EC 2.7.6.1). Catalysed by ribose-phosphate pyrophosphokinase: KI610_17730.
* Hypoxanthine => IMP. IMP + Diphosphate <=> Hypoxanthine + 5-Phospho-alpha-D-ribose 1-diphosphate (R01132, EC 2.4.2.8). Catalysed by hypoxanthine phosphoribosyltransferase: KI610_12695.
* dAMP <=> dADP. ATP + dAMP <=> ADP + dADP (R01547, EC 2.7.4.3). Catalysed by adenylate kinase: adk.
* dAMP <=> Deoxyadenosine. dAMP + H2O <=> Deoxyadenosine + Orthophosphate (R02088, EC 3.1.3.5, 3.1.3.89). Catalysed by 5'-nucleotidase: KI610_14270; 5'/3'-nucleotidase: surE; 5'-nucleotidase: KI610_06790.
* Adenosine <=> AMP. ATP + Adenosine <=> ADP + AMP (R00185, EC 2.7.1.20). Catalysed by adenosine kinase: KI610_18570.
* Adenosine <=> Adenine. Adenosine + Orthophosphate <=> Adenine + alpha-D-Ribose 1-phosphate (R01561, EC 2.4.2.1). Catalysed by purine-nucleoside/S-methyl-5'-thioadenosine phosphorylase / adenosine deaminase: pgeF; purine/pyrimidine-nucleoside phosphorylase: KI610_07910.
* Xanthine => Xanthosine 5'-phosphate. Xanthosine 5'-phosphate + Diphosphate <=> Xanthine + 5-Phospho-alpha-D-ribose 1-diphosphate (R02142, EC 2.4.2.8). Catalysed by hypoxanthine phosphoribosyltransferase: KI610_12695.
* Xanthosine 5'-phosphate => Xanthosine. Xanthosine 5'-phosphate + H2O <=> Xanthosine + Orthophosphate (R02719, EC 3.1.3.5). Catalysed by 5'-nucleotidase: KI610_14270; 5'/3'-nucleotidase: surE.
* Xanthosine <=> Xanthine. Xanthosine + Orthophosphate <=> Xanthine + alpha-D-Ribose 1-phosphate (R02297, EC 2.4.2.1). Catalysed by purine/pyrimidine-nucleoside phosphorylase: KI610_07910.
* Urea => HCO3- + Ammonia. Urea + 2 H2O <=> HCO3- + 2 Ammonia (R13420, EC 3.5.1.5). Catalysed by urease subunit alpha: ureC (KI610_18300); urease subunit beta: KI610_18305; urease subunit gamma: ureA (KI610_18310).
* P1,P4-Bis(5'-adenosyl)tetraphosphate => ADP. P1,P4-Bis(5'-adenosyl)tetraphosphate + H2O <=> 2 ADP (R00125, EC 3.6.1.41). Catalysed by bis(5'-nucleosyl)-tetraphosphatase (symmetrical): KI610_18555.
* ATP => 3',5'-Cyclic AMP. ATP <=> 3',5'-Cyclic AMP + Diphosphate (R00089, EC 4.6.1.1). Catalysed by adenylate cyclase: KI610_11445, KI610_19590, KI610_03425.
* Guanine => GMP. GMP + Diphosphate <=> Guanine + 5-Phospho-alpha-D-ribose 1-diphosphate (R01229, EC 2.4.2.8). Catalysed by hypoxanthine phosphoribosyltransferase: KI610_12695.
* dGTP => dGMP. dGTP + H2O <=> dGMP + Diphosphate (R01855, EC 3.6.1.-). Catalysed by XTP/dITP diphosphohydrolase: rdgB (KI610_18100).
* dGMP <=> Deoxyguanosine. dGMP + H2O <=> Deoxyguanosine + Orthophosphate (R01968, EC 3.1.3.5, 3.1.3.89). Catalysed by 5'-nucleotidase: KI610_14270; 5'/3'-nucleotidase: surE; 5'-nucleotidase: KI610_06790.
* dGMP <=> dGDP. ATP + dGMP <=> ADP + dGDP (R02090, EC 2.7.4.8). Catalysed by guanylate kinase: gmk.
* N6-Succino-2-amino-2'-deoxyadenylate => dZMP. N6-Succino-2-amino-2'-deoxyadenylate <=> dZMP + Fumarate (R12851, EC 4.3.2.2). Catalysed by adenylosuccinate lyase: purB.
* dZMP => dZDP. dZMP + ATP <=> dZDP + ADP (R12852, EC 2.7.4.8). Catalysed by guanylate kinase: gmk.
* dZDP => dZTP. dZDP + ATP <=> dZTP + ADP (R12853, EC 2.7.4.6). Catalysed by nucleoside-diphosphate kinase: ndk.
* dGTP => Deoxyguanosine. dGTP + H2O <=> Deoxyguanosine + Triphosphate (R01856, EC 3.1.5.1). Catalysed by dGTPase: KI610_11735.
* GTP => Guanosine 3'-diphosphate 5'-triphosphate. ATP + GTP <=> AMP + Guanosine 3'-diphosphate 5'-triphosphate (R00429, EC 2.7.6.5). Catalysed by GTP pyrophosphokinase: KI610_14790; GTP diphosphokinase / guanosine-3',5'-bis(diphosphate) 3'-diphosphatase: KI610_18065.
* Guanosine 3'-diphosphate 5'-triphosphate <=> Guanosine 3',5'-bis(diphosphate). Guanosine 3'-diphosphate 5'-triphosphate + H2O <=> Guanosine 3',5'-bis(diphosphate) + Orthophosphate (R03409, EC 3.6.1.11, 3.6.1.40). Catalysed by exopolyphosphatase / guanosine-5'-triphosphate,3'-diphosphate pyrophosphatase: ppx (KI610_16130).
* Guanosine 3',5'-bis(diphosphate) <=> GDP. Guanosine 3',5'-bis(diphosphate) + H2O <=> GDP + Diphosphate (R00336, EC 3.1.7.2). Catalysed by GTP diphosphokinase / guanosine-3',5'-bis(diphosphate) 3'-diphosphatase: KI610_18065.
* GTP => 3',5'-Cyclic GMP. GTP <=> 3',5'-Cyclic GMP + Diphosphate (R00434, EC 4.6.1.1). Catalysed by adenylate cyclase: KI610_11445, KI610_19590, KI610_03425.
* IDP <=> ITP. ATP + IDP <=> ADP + ITP (R00722, EC 2.7.4.6). Catalysed by nucleoside-diphosphate kinase: ndk.
* ITP => IMP. ITP + H2O <=> IMP + Diphosphate (R00720, EC 3.6.1.66). Catalysed by XTP/dITP diphosphohydrolase: rdgB.
* ADP-ribose => D-Ribose 5-phosphate. ADP-ribose + H2O <=> AMP + D-Ribose 5-phosphate (R01054, EC 3.6.1.13, 3.6.1.-). Catalysed by ADP-ribose diphosphatase: KI610_05045.
* alpha-D-Ribose 1-phosphate <=> D-Ribose 5-phosphate (R01057, EC 5.4.2.2). Catalysed by phosphoglucomutase: pgm (KI610_15205); phosphomannomutase / phosphoglucomutase: KI610_06520.
* XTP => Xanthosine 5'-phosphate. XTP + H2O <=> Xanthosine 5'-phosphate + Diphosphate (R02720, EC 3.6.1.66). Catalysed by XTP/dITP diphosphohydrolase: rdgB.
* dIDP <=> dITP. ATP + dIDP <=> ADP + dITP (R03530, EC 2.7.4.6). Catalysed by nucleoside-diphosphate kinase: ndk.
* dITP => 2'-Deoxyinosine 5'-phosphate. dITP + H2O <=> 2'-Deoxyinosine 5'-phosphate + Diphosphate (R03531, EC 3.6.1.66). Catalysed by XTP/dITP diphosphohydrolase: rdgB.
* 3'-AMP => Adenosine. 3'-AMP + H2O <=> Adenosine + Orthophosphate (R01562, EC 3.1.3.6). Catalysed by 5'/3'-nucleotidase: surE.
* Guanosine 3'-phosphate => Guanosine. Guanosine 3'-phosphate + H2O <=> Guanosine + Orthophosphate (R02148, EC 3.1.3.6). Catalysed by 5'/3'-nucleotidase: surE.
* Sulfate => Adenylyl sulfate. ATP + Sulfate <=> Diphosphate + Adenylyl sulfate (R00529, EC 2.7.7.4). Catalysed by sulfate adenylyltransferase subunit 1: KI610_08385; sulfate adenylyltransferase subunit 2: cysD (KI610_08390).

Modules complete in this genome
* Adenine ribonucleotide biosynthesis, IMP => ADP,ATP (M00049)
* Guanine ribonucleotide biosynthesis, IMP => GDP,GTP (M00050)
* PRPP biosynthesis, ribose-5P => PRPP (M00005)
